Pathway: Butanoate metabolism - Thiomicrospira cyclica
KEGG pathway tcy00650
Organism: Thiomicrospira cyclica (Prokaryotes > Bacteria > other Gammaproteobacteria > Thiomicrospira)
Derived from the reference map by orthology, which does not show that the pathway is active here.
Class: Metabolism > Carbohydrate metabolism

Reactions
  Acetoacetyl-CoA + Acetyl-CoA => (S)-3-Hydroxy-3-methylglutaryl-CoA. (S)-3-Hydroxy-3-methylglutaryl-CoA + CoA <=> Acetyl-CoA + H2O + Acetoacetyl-CoA (R01978, EC 2.3.3.10). Catalysed by hydroxymethylglutaryl-CoA synthase: Thicy_1411.
  Succinate semialdehyde => Succinate. Succinate semialdehyde + NAD+ + H2O <=> Succinate + NADH + H+ (R00713, EC 1.2.1.16). Catalysed by succinate-semialdehyde dehydrogenase / glutarate-semialdehyde dehydrogenase: Thicy_0297.
  Succinate semialdehyde => Succinate. Succinate semialdehyde + NADP+ + H2O <=> Succinate + NADPH + H+ (R00714, EC 1.2.1.16, 1.2.1.79). Catalysed by succinate-semialdehyde dehydrogenase / glutarate-semialdehyde dehydrogenase: Thicy_0297.
  Succinate <=> Fumarate. Quinone + Succinate <=> Hydroquinone + Fumarate (R02164, EC 1.3.5.1). Catalysed by succinate dehydrogenase flavoprotein subunit: Thicy_0877; succinate dehydrogenase iron-sulfur subunit: Thicy_0878; succinate dehydrogenase cytochrome b subunit: Thicy_0875; succinate dehydrogenase membrane anchor subunit: Thicy_0876.
  Pyruvate => (S)-2-Acetolactate. (S)-2-Acetolactate + CO2 <=> 2 Pyruvate (R00226, EC 2.2.1.6). Catalysed by acetolactate synthase I/II/III large subunit: Thicy_0249, Thicy_1179, Thicy_1658; acetolactate synthase I/III small subunit: Thicy_0250.
